Trehalose biosynthesis in Jannaschia pohangensis

Class: Glycan biosynthesis. Proteins placed by automatic annotation (unreviewed entries).

Member: trehalose-phosphatase (EC 3.1.3.12). Genes: SAMN04488095_1459 (A0A1I3JX51)
  alpha,alpha-trehalose 6-phosphate + H2O = alpha,alpha-trehalose + phosphate [RHEA:23420]
